A KEGG organism pathway
Organism: Antechinus flavipes (yellow-footed antechinus) (Eukaryotes > Animals > Mammals > other Metatheria)
Genes are placed on KEGG's reference pathway by orthology. The organism may not use every step.

[Interactions and regulation (reference wiring, genes placed by orthology)]
  IFNG binds IFNGR1/IFNGR2.
  IFNGR1/IFNGR2 binds JAK1/JAK2.
  JAK1/JAK2 activates STAT1 by phosphorylation.
  STAT1 activates CIITA.
  STAT1 induces expression of NOS2.
  CIITA induces expression of 127538517 [MHC2] group (127538517 [MHC2], 127561110 [MHC2], 127561115 [MHC2], 127561116 [MHC2], 127561739 [MHC2], 127561741 [MHC2], 127561747 [MHC2]).
  LY96 binds TLR4.
  TLR4 activates MYD88.
  MYD88 activates IRAK1/IRAK4.
  IRAK1/IRAK4 activates TRAF6.
  TRAF6 activates the complex of TAB1/TAB2 + MAP3K7.
  SOCS1 inhibits JAK1/JAK2 by binding.
  LAMC1 group (LAMC1, LAMB1, LAMA1, LAMA2, LAMA3, LAMA5, LAMA4, LAMB3, LAMB4, LAMC2, LAMC3) binds ITGA6/ITGB1.
  HSPA8 group (HSPA8, 127561079 [HSPA1_6_8], 127561080 [HSPA1_6_8], 127563001 [HSPA1_6_8], 127563002 [HSPA1_6_8], 127563003 [HSPA1_6_8]) binds TLR2.
  TLR2 activates MYD88.
  MAP3K7 activates MAP2K3/MAP2K6 and IKBKB/IKBKG by phosphorylation.
  MAP3K7 indirectly activates MAPK10/MAPK9/MAPK8 and MAPK1/MAPK3 by phosphorylation.
  MAP2K3/MAP2K6 activates MAPK11 group (MAPK11, MAPK12, MAPK13, MAPK14) by phosphorylation.
  IKBKB/IKBKG phosphorylates NFKBIA/NFKBIB.
  NFKBIA/NFKBIB dissociates from NFKB1/RELA.
  NFKB1/RELA induces expression of NOS2, IL12A/IL12B, TNF, BCL2/BCL2L1 and XIAP/127554917 [BIRC2_3]/127554918 [BIRC2_3].
  XIAP/127554917 [BIRC2_3]/127554918 [BIRC2_3] inhibits CASP9 and CASP3.
  CASP9 activates CASP3.
  TNF binds TNFRSF1A.
  TNFRSF1A indirectly activates CASP8.
  CASP8 activates CASP3.
  CD40LG binds CD40.
  CD40 indirectly induces expression of IL12A/IL12B.
  GNAI1 group (GNAI1, GNAI2, GNAI3, GNAO1) indirectly activates PIK3CG/PIK3R5.
  PIK3CG/PIK3R5 activates PDPK1/127563028 [PDPK1] via Phosphatidylinositol-3,4,5-trisphosphate.
  PDPK1/127563028 [PDPK1] activates AKT1/AKT2/AKT3 by phosphorylation.
  AKT1/AKT2/AKT3 inhibits BAD by phosphorylation.
  127538855 [CYC]/127554527 [CYC]/127564362 [CYC] activates CASP9.
  PPIF activates 127564552 [CCR5]/127564643 [CCR5].
  127564552 [CCR5]/127564643 [CCR5] activates GNAI1 group.
  GNAI1 group indirectly induces expression of IL12A/IL12B.
  IL10 binds IL10RB.
  IL10RB binds JAK1/TYK2.
  JAK1/TYK2 activates STAT3 by phosphorylation.
  STAT3 indirectly represses expression of IL12A/IL12B.

[Genes]
  BAD (127540994): bcl2-associated agonist of cell death [K02158]
  BCL2 (127543678): apoptosis regulator Bcl-2 [K02161]
  CASP3 (127542048): caspase-3 [K02187; EC 3.4.22.56]
  NFKB1 (127541094): nuclear factor NF-kappa-B p105 subunit isoform X1 [K02580]
  NFKBIB (127556146): NF-kappa-B inhibitor beta [K02581]
  TNF (127559172): tumor necrosis factor superfamily, member 2 [K03156]
  TNFRSF1A (127538963): tumor necrosis factor receptor superfamily member 1A [K03158]
  CD40 (127550777): tumor necrosis factor receptor superfamily member 5 isoform X1 [K03160]
  CD40LG (127542334): CD40 ligand [K03161]
  TRAF6 (127542124): LOW QUALITY PROTEIN: TNF receptor-associated factor 6 [K03175; EC 2.3.2.27]
  HSPA8 (127554403): heat shock cognate 71 kDa protein [K03283]
  127561079: heat shock 70 kDa protein 1 [K03283]
  127561080: heat shock 70 kDa protein 1-like [K03283]
  127563001: heat shock 70 kDa protein 6-like [K03283]
  127563002: heat shock 70 kDa protein 6-like [K03283]
  127563003: heat shock 70 kDa protein 6 [K03283]
  127564552: C-C chemokine receptor type 5-like [K04180]
  127564643: C-C chemokine receptor type 5-like [K04180]
  MAPK1 (127545795): mitogen-activated protein kinase 1 isoform X1 [K04371; EC 2.7.11.24]
  MAPK3 (127556083): mitogen-activated protein kinase 3 [K04371; EC 2.7.11.24]
  CASP8 (127553228): caspase-8 isoform X1 [K04398; EC 3.4.22.61]
  CASP9 (127555841): caspase-9 [K04399; EC 3.4.22.62]
  TAB1 (127538308): TGF-beta-activated kinase 1 and MAP3K7-binding protein 1 [K04403]
  TAB2 (127562312): TAK1-binding protein 2 [K04404]
  MAP3K7 (127562007): mitogen-activated protein kinase kinase kinase 7 isoform X1 [K04427; EC 2.7.11.25]
  MAP2K3 (127563289): dual specificity mitogen-activated protein kinase kinase 3 isoform X1 [K04432; EC 2.7.12.2]
  MAP2K6 (127560548): dual specificity mitogen-activated protein kinase kinase 6 [K04433; EC 2.7.12.2]
  MAPK10 (127542137): mitogen-activated protein kinase 10 isoform X1 [K04440; EC 2.7.11.24]
  MAPK9 (127550306): mitogen-activated protein kinase 9 isoform X1 [K04440; EC 2.7.11.24]
  MAPK8 (127551815): mitogen-activated protein kinase 8 isoform X1 [K04440; EC 2.7.11.24]
  MAPK11 (127538834): mitogen-activated protein kinase 11 [K04441; EC 2.7.11.24]
  MAPK12 (127538838): mitogen-activated protein kinase 12 [K04441; EC 2.7.11.24]
  MAPK13 (127561225): mitogen-activated protein kinase 13 [K04441; EC 2.7.11.24]
  MAPK14 (127561226): mitogen-activated protein kinase 14 isoform X1 [K04441; EC 2.7.11.24]
  JAK2 (127555440): tyrosine-protein kinase JAK2 isoform X1 [K04447; EC 2.7.10.2]
  AKT1 (127549861): RAC-alpha serine/threonine-protein kinase [K04456; EC 2.7.11.1]
  AKT2 (127556193): RAC-beta serine/threonine-protein kinase [K04456; EC 2.7.11.1]
  AKT3 (127559596): RAC-gamma serine/threonine-protein kinase isoform X1 [K04456; EC 2.7.11.1]
  GNAO1 (127550729): guanine nucleotide-binding protein G(o) subunit alpha [K04534]
  BCL2L1 (127550456): bcl-2-like protein 1 isoform X1 [K04570]
  GNAI1 (127538251): guanine nucleotide-binding protein G(i) subunit alpha [K04630]
  GNAI2 (127554531): guanine nucleotide-binding protein G(i) subunit alpha [K04630]
  GNAI3 (127559382): guanine nucleotide-binding protein G(i) subunit alpha [K04630]
  IFNG (127564234): interferon gamma [K04687]
  STAT3 (127560120): signal transducer and activator of transcription 3 isoform X1 [K04692]
  SOCS1 (127539192): suppressor of cytokine signaling 1 [K04694]
  XIAP (127543223): E3 ubiquitin-protein ligase XIAP [K04725; EC 2.3.2.27]
  MYD88 (127550351): myeloid differentiation primary response protein MyD88 [K04729]
  IRAK1 (127542305): interleukin-1 receptor-associated kinase 1 [K04730; EC 2.7.11.1]
  IRAK4 (127538287): interleukin-1 receptor-associated kinase 4 isoform X1 [K04733; EC 2.7.11.1]
  NFKBIA (127549751): NF-kappa-B inhibitor alpha [K04734]
  RELA (127540746): transcription factor p65 isoform X1 [K04735]
  IFNGR1 (127562254): interferon gamma receptor 1 isoform X1 [K05132]
  IFNGR2 (127553870): interferon gamma receptor 2 isoform X1 [K05133]
  IL10RB (127553874): interleukin-10 receptor subunit beta [K05135]
  LY96 (127543760): lymphocyte antigen 96 isoform X1 [K05400]
  IL12A (127557721): interleukin 12A [K05406]
  IL12B (127546715): interleukin 12B [K05425]
  IL10 (127561582): interleukin-10 [K05443]
  LAMC1 (127562816): laminin, gamma 1 [K05635]
  LAMB1 (127564814): laminin, beta 1 [K05636]
  LAMA1 (127544008): laminin subunit alpha-1 [K05637]
  LAMA2 (127562197): laminin subunit alpha-2 [K05637]
  ITGB1 (127539184): integrin beta-1 isoform X1 [K05719]
  LAMA3 (127543943): laminin subunit alpha-3 isoform X1 [K06240]
  LAMA5 (127548992): laminin subunit alpha-5 [K06240]
  LAMA4 (127562107): laminin, alpha 4 [K06241]
  LAMB3 (127562601): laminin, beta 3 [K06244]
  LAMB4 (127538633): laminin, beta 4 [K06245]
  LAMC2 (127562815): laminin, gamma 2 [K06246]
  LAMC3 (127550910): laminin, gamma 3 [K06247]
  PDPK1 (127542756): 3-phosphoinositide-dependent protein kinase 1 isoform X1 [K06276; EC 2.7.11.1]
  127563028: LOW QUALITY PROTEIN: 3-phosphoinositide-dependent protein kinase 1-like [K06276; EC 2.7.11.1]
  ITGA6 (127557764): integrin alpha-6 isoform X1 [K06485]
  127538517: LOW QUALITY PROTEIN: HLA class II histocompatibility antigen, DP beta 1 chain-like [K06752]
  127561110: HLA class II histocompatibility antigen, DR alpha chain [K06752]
  127561115: class II histocompatibility antigen, M beta 1 chain [K06752]
  127561116: HLA class II histocompatibility antigen, DM alpha chain [K06752]
  127561739: H-2 class II histocompatibility antigen, E-S beta chain-like isoform X1 [K06752]
  127561741: H-2 class II histocompatibility antigen, E-S beta chain-like [K06752]
  127561747: SLA class II histocompatibility antigen, DQ haplotype D beta chain-like isoform X1 [K06752]
  IKBKB (127548272): inhibitor of nuclear factor kappa-B kinase subunit beta [K07209; EC 2.7.11.10]
  IKBKG (127542289): NF-kappa-B essential modulator isoform X1 [K07210]
  CIITA (127539258): MHC class II transactivator [K08060; EC 2.7.11.1]
  127538855: cytochrome c-like [K08738]
  127554527: cytochrome c 2-like [K08738]
  127564362: cytochrome c, somatic [K08738]
  PPIF (127551872): peptidyl-prolyl isomerase F (cyclophilin D) [K09565; EC 5.2.1.8]
  TLR2 (127540467): toll-like receptor 2 [K10159]
  TLR4 (127550519): toll-like receptor 4 [K10160]
  JAK1 (127563200): tyrosine-protein kinase JAK1 isoform X1 [K11217; EC 2.7.10.2]
  TYK2 (127544720): non-receptor tyrosine-protein kinase TYK2 [K11219; EC 2.7.10.2]
  STAT1 (127554459): signal transducer and activator of transcription 1-alpha/beta isoform X1 [K11220]
  LDLR (127544754): low-density lipoprotein receptor isoform X1 [K12473]
  NOS2 (127558946): nitric-oxide synthase, inducible [K13241; EC 1.14.13.39]
  TGFB1 (127556228): transforming growth factor beta-1 [K13375]
  TGFB2 (127562518): transforming growth factor beta-2 proprotein [K13376]
  TGFB3 (127549479): transforming growth factor beta-3 proprotein [K13377]
  127554917: baculoviral IAP repeat-containing protein 2-like [K16060]
  127554918: baculoviral IAP repeat-containing protein 3-like isoform X1 [K16060]
  PIK3CG (127538848): phosphatidylinositol 4,5-bisphosphate 3-kinase catalytic subunit gamma isoform isoform X1 [K21289; EC 2.7.1.153]
  PIK3R5 (127560797): phosphoinositide 3-kinase regulatory subunit 5 isoform X1 [K21290]

Name of this pathway: Toxoplasmosis - Antechinus flavipes (yellow-footed antechinus)
KEGG pathway afz05145
Class: Human Diseases > Infectious disease: parasitic
